Flagellar assembly - Sulfitobacter indolifex
KEGG pathway sinl02040
Organism: Sulfitobacter indolifex (Prokaryotes > Bacteria > Alphaproteobacteria > Sulfitobacter)
Projected from a reference pathway through KEGG orthologs, so not all of it need apply to this organism.
Class: Cellular Processes > Cell motility

Genes
  fliE (DSM14862_02533): Flagellar hook-basal body complex protein FliE [K02408]
  fliF (DSM14862_02543): Flagellar M-ring protein [K02409]
  fliG (DSM14862_02547): Flagellar motor switch protein FliG [K02410]
  DSM14862_02544: hypothetical protein [K02411]
  yscN (DSM14862_02530): putative ATP synthase YscN [K02412; EC 7.4.2.8]
  DSM14862_02566: hypothetical protein [K02414]
  fliL (DSM14862_02542): Flagellar FliL protein [K02415]
  fliM (DSM14862_02541): Flagellar motor switch protein FliM [K02416]
  fliN (DSM14862_02545): Flagellar motor switch protein FliN [K02417]
  fliP (DSM14862_02546): Flagellar biosynthetic protein FliP [K02419]
  DSM14862_02534: hypothetical protein [K02420]
  DSM14862_02537: hypothetical protein [K02421]
  flhA_2 (DSM14862_02536): Flagellar biosynthesis protein FlhA [K02400]
  flhB (DSM14862_02538): Flagellar biosynthetic protein FlhB [K02401]
  DSM14862_02562: hypothetical protein [K02386]
  flgB (DSM14862_02531): Flagellar basal body rod protein FlgB [K02387]
  flgC (DSM14862_02532): Flagellar basal-body rod protein FlgC [K02388]
  flgD (DSM14862_02565): Basal-body rod modification protein FlgD [K02389]
  flgE (DSM14862_02558): Flagellar hook protein FlgE [K02390]
  flgG_1 (DSM14862_02560): Flagellar basal-body rod protein FlgG [K02391]
  flgG_2 (DSM14862_02561): Flagellar basal-body rod protein FlgG [K02392]
  flgH (DSM14862_02563): Flagellar L-ring protein [K02393]
  flgI (DSM14862_02555): Flagellar P-ring protein [K02394]
  DSM14862_02554: hypothetical protein [K02395]
  flgK (DSM14862_02557): Flagellar hook-associated protein 1 [K02396]
  DSM14862_02556: hypothetical protein [K02397]
  fliC_1 (DSM14862_02551): Flagellin [K02406]
  fliC_2 (DSM14862_02552): Flagellin [K02406]
  motA (DSM14862_02571): Motility protein A [K02556]
  motB_2 (DSM14862_02568): Motility protein B [K02557]
  rpoD (DSM14862_02191): RNA polymerase sigma factor RpoD [K03086]
